Target: D3ZRG6
Organism: Rattus norvegicus (translated from human by orthology)
Identifier: D3ZRG6

Regulation collected from pathway and interaction resources:
Pbx1 induces transcription of D3ZRG6 [Pavlidis2021; PMID 26971355]
Pknox1 induces transcription of D3ZRG6 [Pavlidis2021; PMID 26971355]